EMBL GEMs Acidovorax temperans KY4: Transport, Outer Membrane Porin
Organism: Acidovorax temperans KY4
86 reactions and 3 genes.
The model file names no subsystems; reactions are grouped by the subsystem or pathway that their identifiers have in BiGG, VMH, KEGG or MetaCyc, so a group may be only a fragment of its pathway.

1. 23cAMP transport via diffusion (extracellular to periplasm)
   2',3'-Cyclic AMP [extracellular space] <=> 2',3'-Cyclic AMP [periplasm]

2. 23cCMP transport via diffusion (extracellular to periplasm)
   2',3'-Cyclic CMP [extracellular space] <=> 2',3'-Cyclic CMP [periplasm]

3. 23cGMP transport via diffusion (extracellular to periplasm)
   2',3'-Cyclic GMP [extracellular space] <=> 2',3'-Cyclic GMP [periplasm]

4. 23cUMP transport via diffusion (extracellular to periplasm)
   2',3'-Cyclic UMP [extracellular space] <=> 2',3'-Cyclic UMP [periplasm]

5. O-Acetyl-L-serine transport via diffusion (extracellular to periplasm)
   O-Acetyl-L-serine [extracellular space] <=> O-Acetyl-L-serine [periplasm]

6. Acetate transport via diffusion (extracellular to periplasm)
   Acetate [extracellular space] <=> Acetate [periplasm]
   Genes: WP_044395006.1 or WP_044398574.1

7. AMP transport via diffusion (extracellular to periplasm)
   AMP [extracellular space] <=> AMP [periplasm]

8. Arsenite transport via diffusion (extracellular to periplasm)
   Arsenite [extracellular space] <=> Arsenite [periplasm]

9. L-aspartate transport via diffusion (extracellular to periplasm)
   L-Aspartate [extracellular space] <=> L-Aspartate [periplasm]

10. Butanesulfonate transport via diffusion (extracellular to periplasm)
   Butanesulfonate [extracellular space] <=> Butanesulfonate [periplasm]
   Genes: WP_044395006.1 or WP_044398574.1

11. Butyrate transport via diffusion (extracellular to periplasm)
   Butyrate (n-C4:0) [extracellular space] <=> Butyrate (n-C4:0) [periplasm]
   Genes: WP_044395006.1 or WP_044398574.1

12. Calcium (Ca+2) transport via diffusion (extracellular to periplasm), EC 3.6.3.8
   Calcium [extracellular space] <=> Calcium [periplasm]
   Genes: WP_044395006.1 or WP_044398574.1

13. Chloride (Cl-1) transport via diffusion (extracellular to periplasm)
   Chloride [extracellular space] <=> Chloride [periplasm]
   Genes: WP_044395006.1 or WP_044398574.1

14. CMP transport via diffusion (extracellular to periplasm)
   CMP [extracellular space] <=> CMP [periplasm]

15. CO2 transport via diffusion (extracellular to periplasm)
   CO2 [extracellular space] <=> CO2 [periplasm]
   Genes: WP_044395006.1 or WP_044398574.1

16. Cobalt (Co+2) transport via diffusion (extracellular to periplasm)
   Co2+ [extracellular space] <=> Co2+ [periplasm]
   Genes: WP_044395006.1 or WP_044398574.1

17. Copper (Cu+2) transport via diffusion (extracellular to periplasm)
   Cu2+ [extracellular space] <=> Cu2+ [periplasm]
   Genes: WP_044395006.1 or WP_044398574.1

18. Copper (Cu+1) transport via diffusion (extracellular to periplasm)
   Cu+ [extracellular space] <=> Cu+ [periplasm]
   Genes: WP_044395006.1 or WP_044398574.1

19. Cytidine transport via diffusion (extracellular to periplasm)
   Cytidine [extracellular space] <=> Cytidine [periplasm]

20. DAMP transport via diffusion (extracellular to periplasm)
   DAMP [extracellular space] <=> DAMP [periplasm]

21. Decanoate transport via diffusion (extracellular to periplasm)
   Decanoate (n-C10:0) [extracellular space] <=> Decanoate (n-C10:0) [periplasm]

22. DCMP transport via diffusion (extracellular to periplasm)
   DCMP [extracellular space] <=> DCMP [periplasm]

23. DGMP transport via diffusion (extracellular to periplasm)
   DGMP [extracellular space] <=> DGMP [periplasm]

24. Deoxyguanosine transport via diffusion (extracellular to periplasm)
   Deoxyguanosine [extracellular space] <=> Deoxyguanosine [periplasm]

25. D-lactate transport via diffusion (extracellular to periplasm)
   D-Lactate [extracellular space] <=> D-Lactate [periplasm]

26. DTMP transport via diffusion (extracellular to periplasm)
   DTMP [extracellular space] <=> DTMP [periplasm]

27. Ethanesulfonate transport via diffusion (extracellular to periplasm)
   Ethanesulfonate [extracellular space] <=> Ethanesulfonate [periplasm]
   Genes: WP_044395006.1 or WP_044398574.1

28. Ethanol transport via diffusion (extracellular to periplasm)
   Ethanol [extracellular space] <=> Ethanol [periplasm]
   Genes: WP_044395006.1 or WP_044398574.1

29. Iron (II) transport via diffusion (extracellular to periplasm)
   Fe2+ [extracellular space] <=> Fe2+ [periplasm]
   Genes: WP_044395006.1 or WP_044398574.1

30. Iron (III) transport via diffusion (extracellular to periplasm)
   Fe3+ [extracellular space] <=> Fe3+ [periplasm]
   Genes: WP_044395006.1 or WP_044398574.1

31. Formate transport via diffusion (extracellular to periplasm)
   Formate [extracellular space] <=> Formate [periplasm]
   Genes: WP_044395006.1 or WP_044398574.1

32. Fumarate transport via diffusion (extracellular to periplasm)
   Fumarate [extracellular space] <=> Fumarate [periplasm]

33. Glycero-3-phosphocholine transport via diffusion (extracellular to periplasm)
   Sn-Glycero-3-phosphocholine [extracellular space] <=> Sn-Glycero-3-phosphocholine [periplasm]

34. Glycero-3-phosphoethanolamine transport via diffusion (extracellular to periplasm)
   Sn-Glycero-3-phosphoethanolamine [extracellular space] <=> Sn-Glycero-3-phosphoethanolamine [periplasm]

35. Glycero-3-phospho-1-inositol transport via diffusion (extracellular to periplasm)
   Sn-Glycero-3-phospho-1-inositol [extracellular space] <=> Sn-Glycero-3-phospho-1-inositol [periplasm]

36. Glycerophosphserine transport via diffusion (extracellular to periplasm)
   Glycerophosphoserine [extracellular space] <=> Glycerophosphoserine [periplasm]

37. Glucose transport via diffusion (extracellular to periplasm)
   D-Glucose [extracellular space] <=> D-Glucose [periplasm]
   Genes: WP_044400373.1

38. D-glucuronat transport via diffusion (extracellular to periplasm)
   D-Glucuronate [extracellular space] <=> D-Glucuronate [periplasm]
   Genes: WP_044395006.1 or WP_044398574.1

39. L-glutamine transport via diffusion (extracellular to periplasm)
   L-Glutamine [extracellular space] <=> L-Glutamine [periplasm]

40. Glycerol-2-phosphate transport via diffusion (extracellular to periplasm)
   Glycerol 2-phosphate [extracellular space] <=> Glycerol 2-phosphate [periplasm]

41. Glycerol transport via diffusion (extracellular to periplasm)
   Glycerol [extracellular space] <=> Glycerol [periplasm]
   Genes: WP_044395006.1 or WP_044398574.1

42. GMP transport via diffusion (extracellular to periplasm)
   GMP [extracellular space] <=> GMP [periplasm]

43. Glutathione transport via diffusion (extracellular to periplasm)
   Reduced glutathione [extracellular space] <=> Reduced glutathione [periplasm]

44. H2O transport via diffusion (extracellular to periplasm)
   H2O [extracellular space] <=> H2O [periplasm]
   Genes: WP_044395006.1 or WP_044398574.1 (can also be spontaneous)

45. Hydrogen transport via diffusion (extracellular to periplasm)
   H2 [extracellular space] <=> H2 [periplasm]
   Genes: WP_044395006.1 or WP_044398574.1

46. Proton transport via diffusion (extracellular to periplasm)
   H+ [extracellular space] <=> H+ [periplasm]
   Genes: WP_044395006.1 or WP_044398574.1

47. Hexanoate transport via diffusion (extracellular to periplasm)
   Hexanoate (n-C6:0) [extracellular space] <=> Hexanoate (n-C6:0) [periplasm]

48. Hypoxanthine transport via diffusion (extracellular to periplasm)
   Hypoxanthine [extracellular space] <=> Hypoxanthine [periplasm]
   Genes: WP_044395006.1 or WP_044398574.1

49. L-isoleucine transport via diffusion (extracellular to periplasm)
   L-Isoleucine [extracellular space] <=> L-Isoleucine [periplasm]
   Genes: WP_044395006.1 or WP_044398574.1

50. IMP transport via diffusion (extracellular to periplasm)
   IMP [extracellular space] <=> IMP [periplasm]

51. Isethionate transport via diffusion (extracellular to periplasm)
   Isethionic acid [extracellular space] <=> Isethionic acid [periplasm]
   Genes: WP_044395006.1 or WP_044398574.1

52. Potassium transport via diffusion (extracellular to periplasm)
   Potassium [extracellular space] <=> Potassium [periplasm]
   Genes: WP_044395006.1 or WP_044398574.1

53. L-leucine transport via diffusion (extracellular to periplasm)
   L-Leucine [extracellular space] <=> L-Leucine [periplasm]
   Genes: WP_044395006.1 or WP_044398574.1

54. L-lactate transport via diffusion (extracellular to periplasm)
   L-Lactate [extracellular space] <=> L-Lactate [periplasm]

55. L-lysine transport via diffusion (extracellular to periplasm)
   L-Lysine [extracellular space] <=> L-Lysine [periplasm]
   Genes: WP_044395006.1 or WP_044398574.1

56. D-Malate transport via diffusion (extracellular to periplasm)
   D-Malate [extracellular space] <=> D-Malate [periplasm]

57. Methanol transport via diffusion (extracellular to periplasm)
   Methanol [extracellular space] <=> Methanol [periplasm]
   Genes: WP_044395006.1 or WP_044398574.1

58. Magnesium (Mg+2) transport via diffusion (extracellular to periplasm)
   Magnesium [extracellular space] <=> Magnesium [periplasm]
   Genes: WP_044395006.1 or WP_044398574.1

59. Manganese (Mn+2) transport via diffusion (extracellular to periplasm)
   Mn2+ [extracellular space] <=> Mn2+ [periplasm]
   Genes: WP_044395006.1 or WP_044398574.1

60. Molybdate transport via diffusion (extracellular to periplasm)
   Molybdate [extracellular space] <=> Molybdate [periplasm]
   Genes: WP_044395006.1 or WP_044398574.1

61. Methanesulfonate transport via diffusion (extracellular to periplasm)
   Methanesulfonate [extracellular space] <=> Methanesulfonate [periplasm]
   Genes: WP_044395006.1 or WP_044398574.1

62. Sodium transport via diffusion (extracellular to periplasm)
   Sodium [extracellular space] <=> Sodium [periplasm]
   Genes: WP_044395006.1 or WP_044398574.1

63. Ammonia transport via diffusion (extracellular to periplasm)
   Ammonium [extracellular space] <=> Ammonium [periplasm]
   Genes: WP_044395006.1 or WP_044398574.1 (can also be spontaneous)

64. Nickel transport via diffusion (extracellular to periplasm)
   Nickel [extracellular space] <=> Nickel [periplasm]
   Genes: WP_044395006.1 or WP_044398574.1

65. Nitrite transport via diffusion (extracellular to periplasm)
   Nitrite [extracellular space] <=> Nitrite [periplasm]
   Genes: WP_044395006.1 or WP_044398574.1

66. Nitrate transport via diffusion (extracellular to periplasm)
   Nitrate [extracellular space] <=> Nitrate [periplasm]
   Genes: WP_044395006.1 or WP_044398574.1

67. Oxaloacetate transport via diffusion extracellular to periplasm, EC 5.3.2.2
   Oxaloacetate [extracellular space] <=> Oxaloacetate [periplasm]

68. Octanoate transport via diffusion (extracellular to periplasm)
   Octanoate (n-C8:0) [extracellular space] <=> Octanoate (n-C8:0) [periplasm]

69. Orotate transport via diffusion (extracellular to periplasm)
   Orotate [extracellular space] <=> Orotate [periplasm]

70. Phosphate transport via diffusion (extracellular to periplasm)
   Phosphate [extracellular space] <=> Phosphate [periplasm]
   Genes: WP_044395006.1 or WP_044398574.1

71. Propionate transport via diffusion
   Propionate (n-C3:0) [extracellular space] <=> Propionate (n-C3:0) [periplasm]
   Genes: WP_044395006.1 or WP_044398574.1

72. L-Prolinylglycine transport via diffusion (extracellular to periplasm)
   L-Prolinylglycine [extracellular space] <=> L-Prolinylglycine [periplasm]

73. Putrescine transport via diffusion (extracellular to periplasm)
   Putrescine [extracellular space] <=> Putrescine [periplasm]

74. Pyruvate transport via diffusion (extracellular to periplasm)
   Pyruvate [extracellular space] <=> Pyruvate [periplasm]
   Genes: WP_044395006.1 or WP_044398574.1

75. Sulfite transport via diffusion (extracellular to periplasm)
   Sulfite [extracellular space] <=> Sulfite [periplasm]
   Genes: WP_044395006.1 or WP_044398574.1

76. Sulfate transport via diffusion (extracellular to periplasm)
   Sulfate [extracellular space] <=> Sulfate [periplasm]
   Genes: WP_044395006.1 or WP_044398574.1

77. Sulfoaceate transport via diffusion (extracellular to periplasm)
   Sulfoacetate [extracellular space] <=> Sulfoacetate [periplasm]
   Genes: WP_044395006.1 or WP_044398574.1

78. Taurine transport via diffusion (extracellular to periplasm)
   Taurine [extracellular space] <=> Taurine [periplasm]
   Genes: WP_044395006.1 or WP_044398574.1

79. Thiosulfate transport via diffusion (extracellular to periplasm)
   Thiosulfate [extracellular space] <=> Thiosulfate [periplasm]
   Genes: WP_044395006.1 or WP_044398574.1

80. UMP transport via diffusion (extracellular to periplasm)
   UMP [extracellular space] <=> UMP [periplasm]

81. Uracil transport via diffusion (extracellular to periplasm)
   Uracil [extracellular space] <=> Uracil [periplasm]

82. Urea transport via diffusion (extracellular to periplasm)
   Urea [extracellular space] <=> Urea [periplasm]

83. L-valine transport via diffusion (extracellular to periplasm)
   L-Valine [extracellular space] <=> L-Valine [periplasm]
   Genes: WP_044395006.1 or WP_044398574.1

84. XMP transport via diffusion (extracellular to periplasm)
   Xanthosine 5'-phosphate [extracellular space] <=> Xanthosine 5'-phosphate [periplasm]

85. Xanthosine transport via diffusion (extracellular to periplasm)
   Xanthosine [extracellular space] <=> Xanthosine [periplasm]

86. Zinc (Zn+2) transport via diffusion (extracellular to periplasm)
   Zinc [extracellular space] <=> Zinc [periplasm]
   Genes: WP_044395006.1 or WP_044398574.1

Genes: WP_044395006.1, WP_044398574.1, WP_044400373.1